Glycine biosynthesis in Acinetobacter venetianus RAG-1 = CIP 110063

Class: Amino-acid biosynthesis. Proteins placed by automatic annotation (unreviewed entries).

Sub-pathway: glycine from L-serine
Step 1 of 1: glycine hydroxymethyltransferase (EC 2.1.2.1). Genes: glyA (F959_02211, N9A022)
  (6R)-5,10-methylene-5,6,7,8-tetrahydrofolate + glycine + H2O = (6S)-5,6,7,8-tetrahydrofolate + L-serine [RHEA:15481]
